Organism: Oryza sativa Kitaake
Source: MapMan bin assignment (PLAZA 5.0)

Genes assigned to this bin (1):
- OsKitaake08g216400

MapMan bin: Carbohydrate metabolism > starch metabolism > biosynthesis > ISA1-ISA2 isoamylase-type starch debranching complex > component ISA1
Identifier: 3.2.2.6.1
Parent bin: Carbohydrate metabolism > starch metabolism > biosynthesis > ISA1-ISA2 isoamylase-type starch debranching complex
